Membrane Lipid Metabolism in Hydrogenophaga intermedia S1
Subsystem of EMBL GEMs Hydrogenophaga intermedia S1, a genome-scale metabolic model of Hydrogenophaga intermedia S1. It holds 58 reactions and 44 genes.
The model file names no subsystems; reactions are grouped by the subsystem or pathway that their identifiers have in BiGG, VMH, KEGG or MetaCyc, so a group may be only a fragment of its pathway.

1. Acyl-CoA dehydrogenase (butanoyl-CoA), EC 1.3.99.3
   Butanoyl-CoA + Flavin adenine dinucleotide oxidized <-> Crotonoyl-CoA + Flavin adenine dinucleotide reduced  (cytosol)
   Genes: WP_009515207.1 or WP_009516627.1 or WP_009516819.1 or WP_009516820.1 or WP_009518211.1 or WP_009519713.1 or WP_009519868.1

2. 3-hydroxyacyl-CoA dehydratase (3-hydroxybutanoyl-CoA), EC 4.2.1.55
   (S)-3-Hydroxybutanoyl-CoA <-> Crotonoyl-CoA + H2O  (cytosol)
   Genes: WP_009514999.1 or WP_009515558.1 or WP_009516604.1 or WP_009517799.1 or WP_009518634.1 or WP_009519124.1 or WP_035622942.1

3. Acyl-CoA dehydrogenase (hexanoyl-CoA), EC 1.3.99.3
   Flavin adenine dinucleotide oxidized + Hexanoyl-CoA (n-C6:0CoA) <-> Flavin adenine dinucleotide reduced + Trans-Hex-2-enoyl-CoA  (cytosol)
   Genes: WP_009515207.1 or WP_009516627.1 or WP_009516819.1 or WP_009516820.1 or WP_009518211.1 or WP_009519713.1 or WP_009519868.1

4. 3-hydroxyacyl-CoA dehydratase (3-hydroxyhexanoyl-CoA), EC 4.2.1.74
   (S)-3-Hydroxyhexanoyl-CoA <-> H2O + Trans-Hex-2-enoyl-CoA  (cytosol)
   Genes: WP_009514999.1 or WP_009515558.1 or WP_009516604.1 or WP_009517799.1 or WP_009519124.1 or WP_035620216.1 or WP_035622942.1

5. Acyl-CoA dehydrogenase (octanoyl-CoA), EC 1.3.99.3
   Flavin adenine dinucleotide oxidized + Octanoyl-CoA (n-C8:0CoA) <-> Flavin adenine dinucleotide reduced + Trans-Oct-2-enoyl-CoA  (cytosol)
   Genes: WP_009515207.1 or WP_009516819.1 or WP_009516820.1 or WP_009518211.1 or WP_009519713.1 or WP_009519868.1

6. 3-hydroxyacyl-CoA dehydratase (3-hydroxyoctanoyl-CoA), EC 4.2.1.74
   (S)-3-Hydroxyoctanoyl-CoA <-> H2O + Trans-Oct-2-enoyl-CoA  (cytosol)
   Genes: WP_009514999.1 or WP_009515558.1 or WP_009516604.1 or WP_009517799.1 or WP_009519124.1 or WP_035620216.1 or WP_035622942.1

7. Acyl-CoA dehydrogenase (dodecanoyl-CoA), EC 1.3.99.3
   Dodecanoyl-CoA (n-C12:0CoA) + Flavin adenine dinucleotide oxidized -> Trans-Dodec-2-enoyl-CoA + Flavin adenine dinucleotide reduced  (cytosol)
   Genes: WP_009515207.1 or WP_009516819.1 or WP_009516820.1 or WP_009518211.1 or WP_009519713.1 or WP_009519868.1

8. 3-hydroxyacyl-CoA dehydratase (3-hydroxydodecanoyl-CoA), EC 4.2.1.74
   (S)-3-Hydroxydodecanoyl-CoA <-> Trans-Dodec-2-enoyl-CoA + H2O  (cytosol)
   Genes: WP_009514999.1 or WP_009515558.1 or WP_009516604.1 or WP_009517799.1 or WP_009519124.1 or WP_035622942.1

9. Acyl-CoA dehydrogenase (tetradecanoyl-CoA), EC 1.3.99.3
   Flavin adenine dinucleotide oxidized + Tetradecanoyl-CoA (n-C14:0CoA) <-> Flavin adenine dinucleotide reduced + Trans-Tetradec-2-enoyl-CoA  (cytosol)
   Genes: WP_009515207.1 or WP_009516819.1 or WP_009516820.1 or WP_009518211.1 or WP_009519713.1 or WP_009519868.1

10. 3-cis-2-trans-enoyl-CoA isomerase, EC 5.3.3.8
   Tetradecenoyl-CoA (n-C14:1CoA) <-> Trans-Tetradec-2-enoyl-CoA  (cytosol)
   Genes: WP_009514999.1 or WP_009515558.1 or WP_009516604.1 or WP_009519124.1 or WP_035622942.1 or WP_035623078.1

11. 3-hydroxyacyl-CoA dehydratase (3-hydroxytetradecanoyl-CoA), EC 4.2.1.74
   (S)-3-Hydroxytetradecanoyl-CoA <-> H2O + Trans-Tetradec-2-enoyl-CoA  (cytosol)
   Genes: WP_009514999.1 or WP_009515558.1 or WP_009516604.1 or WP_009517799.1 or WP_009519124.1 or WP_035620216.1 or WP_035622942.1

12. Acyl-CoA dehydrogenase (octadecanoyl-CoA)
   Flavin adenine dinucleotide oxidized + Stearoyl-CoA (n-C18:0CoA) <-> Flavin adenine dinucleotide reduced + Trans-Octadec-2-enoyl-CoA  (cytosol)
   Genes: WP_009515207.1 or WP_009516819.1 or WP_009516820.1 or WP_009518211.1 or WP_009519713.1 or WP_009519868.1

13. 3-cis-2-trans-enoyl-CoA isomerase, EC 5.3.3.8
   Octadecenoyl-CoA (n-C18:1CoA) <-> Trans-Octadec-2-enoyl-CoA  (cytosol)
   Genes: WP_009514999.1 or WP_009515558.1 or WP_009516604.1 or WP_009519124.1 or WP_035622942.1 or WP_035623078.1

14. 3-hydroxyacyl-CoA dehydratase (3-hydroxyoctadecanoyl-CoA), EC 4.2.1.134
   (S)-3-Hydroxyoctadecanoyl-CoA <-> H2O + Trans-Octadec-2-enoyl-CoA  (cytosol)
   Genes: WP_009514999.1 or WP_009515558.1 or WP_009516604.1 or WP_009519124.1 or WP_035622942.1

15. 3-cis-2-trans-enoyl-CoA isomerase, EC 5.3.3.8
   Hexadecenoyl-CoA (n-C16:1CoA) <-> Trans-Hexadec-2-enoyl-CoA  (cytosol)
   Genes: WP_009514999.1 or WP_009515558.1 or WP_009516604.1 or WP_009519124.1 or WP_035622942.1 or WP_035623078.1

16. Acyl-CoA dehydrogenase (hexadecanoyl-CoA), EC 1.3.99.3
   Flavin adenine dinucleotide oxidized + Palmitoyl-CoA (n-C16:0CoA) <-> Flavin adenine dinucleotide reduced + Trans-Hexadec-2-enoyl-CoA  (cytosol)
   Genes: WP_009515207.1 or WP_009516819.1 or WP_009516820.1 or WP_009518211.1 or WP_009519713.1 or WP_009519868.1

17. 3-hydroxyacyl-CoA dehydratase (3-hydroxyhexadecanoyl-CoA), EC 4.2.1.74
   (S)-3-Hydroxyhexadecanoyl-CoA <-> H2O + Trans-Hexadec-2-enoyl-CoA  (cytosol)
   Genes: WP_009514999.1 or WP_009515558.1 or WP_009516604.1 or WP_009517799.1 or WP_009519124.1 or WP_035620216.1 or WP_035622942.1

18. Acetyl-CoA C-acetyltransferase, EC 2.3.1.9
   2 Acetyl-CoA <-> Acetoacetyl-CoA + Coenzyme A  (cytosol)
   Genes: WP_009515191.1 or WP_009515238.1 or WP_009516890.1 or WP_009516959.1 or WP_009517738.1 or WP_009518633.1 or WP_009518871.1 or WP_009519716.1

19. 3-hydroxyacyl-CoA dehydrogenase (acetoacetyl-CoA), EC 1.1.1.35
   Acetoacetyl-CoA + H+ + Nicotinamide adenine dinucleotide - reduced <-> (S)-3-Hydroxybutanoyl-CoA + Nicotinamide adenine dinucleotide  (cytosol)
   Genes: WP_009517072.1

20. 3-hydroxyacyl-CoA dehydrogenase (acetoacetyl-CoA), EC 1.1.1.35
   (S)-3-Hydroxybutanoyl-CoA + Nicotinamide adenine dinucleotide -> Acetoacetyl-CoA + H+ + Nicotinamide adenine dinucleotide - reduced  (cytosol)
   Genes: WP_009515228.1 or WP_009518634.1 or WP_035623078.1

21. 3-ketoacyl-CoA thiolase, EC 2.3.1.9
   Acetoacetyl-CoA + Coenzyme A -> 2 Acetyl-CoA  (cytosol)
   Genes: WP_009516624.1

22. Acetyl-CoA C-acyltransferase (butanoyl-CoA) (r), EC 2.3.1.9
   Acetyl-CoA + Butanoyl-CoA <-> 3-Oxohexanoyl-CoA + Coenzyme A  (cytosol)
   Genes: WP_009515191.1 or WP_009516890.1 or WP_009519716.1

23. 3-hydroxyacyl-CoA dehydrogenase (3-oxohexanoyl-CoA), EC 1.1.1.35
   3-Oxohexanoyl-CoA + H+ + Nicotinamide adenine dinucleotide - reduced <-> (S)-3-Hydroxyhexanoyl-CoA + Nicotinamide adenine dinucleotide  (cytosol)
   Genes: WP_009517072.1 or WP_009519715.1

24. 3-hydroxyacyl-CoA dehydrogenase (3-oxohexanoyl-CoA), EC 1.1.1.35
   (S)-3-Hydroxyhexanoyl-CoA + Nicotinamide adenine dinucleotide -> 3-Oxohexanoyl-CoA + H+ + Nicotinamide adenine dinucleotide - reduced  (cytosol)
   Genes: WP_009515228.1 or WP_035623078.1

25. Acetyl-CoA C-acyltransferase (hexanoyl-CoA) (r), EC 2.3.1.9
   Acetyl-CoA + Hexanoyl-CoA (n-C6:0CoA) <-> 3-Oxooctanoyl-CoA + Coenzyme A  (cytosol)
   Genes: WP_009515191.1 or WP_009516890.1 or WP_009519716.1

26. 3-hydroxyacyl-CoA dehydrogenase (3-oxooctanoyl-CoA), EC 1.1.1.35
   3-Oxooctanoyl-CoA + H+ + Nicotinamide adenine dinucleotide - reduced <-> (S)-3-Hydroxyoctanoyl-CoA + Nicotinamide adenine dinucleotide  (cytosol)
   Genes: WP_009517072.1 or WP_009519715.1

27. 3-hydroxyacyl-CoA dehydrogenase (3-oxooctanoyl-CoA), EC 1.1.1.35
   (S)-3-Hydroxyoctanoyl-CoA + Nicotinamide adenine dinucleotide -> 3-Oxooctanoyl-CoA + H+ + Nicotinamide adenine dinucleotide - reduced  (cytosol)
   Genes: WP_009515228.1 or WP_035623078.1

28. Acetyl-CoA C-acyltransferase (octanoyl-CoA) (r), EC 2.3.1.9
   Acetyl-CoA + Octanoyl-CoA (n-C8:0CoA) <-> 3-Oxodecanoyl-CoA + Coenzyme A  (cytosol)
   Genes: WP_009515191.1 or WP_009516890.1 or WP_009519716.1

29. 3-hydroxyacyl-CoA dehydrogenase (3-oxodecanoyl-CoA), EC 1.1.1.35
   3-Oxodecanoyl-CoA + H+ + Nicotinamide adenine dinucleotide - reduced <-> (S)-3-Hydroxydecanoyl-CoA + Nicotinamide adenine dinucleotide  (cytosol)
   Genes: WP_009517072.1 or WP_009519715.1

30. 3-hydroxyacyl-CoA dehydratase (3-hydroxydecanoyl-CoA), EC 4.2.1.74
   (S)-3-Hydroxydecanoyl-CoA <-> Trans-Dec-2-enoyl-CoA + H2O  (cytosol)
   Genes: WP_009514999.1 or WP_009515558.1 or WP_009516604.1 or WP_009517799.1 or WP_009519124.1 or WP_035620216.1 or WP_035622942.1

31. Acyl-CoA dehydrogenase (decanoyl-CoA), EC 1.3.99.3
   Decanoyl-CoA (n-C10:0CoA) + Flavin adenine dinucleotide oxidized <-> Trans-Dec-2-enoyl-CoA + Flavin adenine dinucleotide reduced  (cytosol)
   Genes: WP_009515207.1 or WP_009516819.1 or WP_009516820.1 or WP_009518211.1 or WP_009519713.1 or WP_009519868.1

32. 3-hydroxyacyl-CoA dehydrogenase (3-oxodecanoyl-CoA), EC 1.1.1.35
   (S)-3-Hydroxydecanoyl-CoA + Nicotinamide adenine dinucleotide -> 3-Oxodecanoyl-CoA + H+ + Nicotinamide adenine dinucleotide - reduced  (cytosol)
   Genes: WP_009515228.1 or WP_035623078.1

33. Acetyl-CoA C-acyltransferase (dodecanoyl-CoA) (r), EC 2.3.1.9
   Acetyl-CoA + Dodecanoyl-CoA (n-C12:0CoA) <-> 3-Oxotetradecanoyl-CoA + Coenzyme A  (cytosol)
   Genes: WP_009515191.1 or WP_009516890.1 or WP_009519716.1

34. 3-hydroxyacyl-CoA dehydrogenase (3-oxotetradecanoyl-CoA), EC 1.1.1.35
   3-Oxotetradecanoyl-CoA + H+ + Nicotinamide adenine dinucleotide - reduced <-> (S)-3-Hydroxytetradecanoyl-CoA + Nicotinamide adenine dinucleotide  (cytosol)
   Genes: WP_009517072.1 or WP_009519715.1

35. 3-hydroxyacyl-CoA dehydrogenase (3-oxotetradecanoyl-CoA), EC 1.1.1.35
   (S)-3-Hydroxytetradecanoyl-CoA + Nicotinamide adenine dinucleotide -> 3-Oxotetradecanoyl-CoA + H+ + Nicotinamide adenine dinucleotide - reduced  (cytosol)
   Genes: WP_009515228.1 or WP_035623078.1

36. Acetyl-CoA C-acyltransferase (tetradecanoyl-CoA) (r), EC 2.3.1.9
   Acetyl-CoA + Tetradecanoyl-CoA (n-C14:0CoA) <-> 3-Oxohexadecanoyl-CoA + Coenzyme A  (cytosol)
   Genes: WP_009515191.1 or WP_009516890.1 or WP_009519716.1

37. 3-hydroxyacyl-CoA dehydrogenase (3-oxohexadecanoyl-CoA), EC 1.1.1.35
   3-Oxohexadecanoyl-CoA + H+ + Nicotinamide adenine dinucleotide - reduced <-> (S)-3-Hydroxyhexadecanoyl-CoA + Nicotinamide adenine dinucleotide  (cytosol)
   Genes: WP_009517072.1 or WP_009519715.1

38. 3-hydroxyacyl-CoA dehydrogenase (3-oxohexadecanoyl-CoA), EC 1.1.1.35
   (S)-3-Hydroxyhexadecanoyl-CoA + Nicotinamide adenine dinucleotide -> 3-Oxohexadecanoyl-CoA + H+ + Nicotinamide adenine dinucleotide - reduced  (cytosol)
   Genes: WP_009515228.1 or WP_035623078.1

39. Acetyl-CoA acyltransferase (hexadecanoyl-CoA), (r)
   3-Oxooctadecanoyl-CoA + Coenzyme A <-> Acetyl-CoA + Palmitoyl-CoA (n-C16:0CoA)  (cytosol)
   Genes: WP_009515191.1 or WP_009516890.1

40. Acetyl-CoA carboxylase, EC 6.4.1.2
   Acetyl-CoA + ATP + Bicarbonate -> ADP + H+ + Malonyl-CoA + Phosphate  (cytosol)
   Genes: WP_009516565.1 and WP_009516566.1 and WP_009518824.1 and WP_009520117.1

41. Malonyl-CoA-ACP transacylase, EC 2.3.1.86
   Acyl carrier protein + Malonyl-CoA <-> Coenzyme A + Malonyl-[acyl-carrier protein]  (cytosol)
   Genes: WP_009518790.1 or (WP_009518790.1 and WP_009518793.1)

42. Fatty acid biosynthesis (n-C12:0)
   Acetoacetyl-ACP + 14 H+ + 4 Malonyl-[acyl-carrier protein] + 10 Nicotinamide adenine dinucleotide phosphate - reduced -> 4 Acyl carrier protein + 4 CO2 + Dodecanoyl-ACP (n-C12:0ACP) + 5 H2O + 10 Nicotinamide adenine dinucleotide phosphate  (cytosol)
   Genes: WP_009518792.1 and WP_009518794.1 and WP_035620661.1 and WP_035621960.1

43. Acetyl-CoA ACP transacylase, EC 2.3.1.86
   Acyl carrier protein + Acetyl-CoA <-> Acetyl-ACP + Coenzyme A  (cytosol)
   Genes: WP_009518789.1 or WP_009518794.1 or WP_009520344.1 or (WP_009518789.1 and WP_009518793.1)

44. Beta-ketoacyl-ACP synthase, EC 2.3.1.86
   Acetyl-ACP + H+ + Malonyl-[acyl-carrier protein] -> Acyl carrier protein + Acetoacetyl-ACP + CO2  (cytosol)
   Genes: WP_009518789.1 or WP_009518794.1 or WP_009520333.1 or WP_009520344.1

45. Fatty acid biosynthesis (n-C14:0)
   Acetoacetyl-ACP + 17 H+ + 5 Malonyl-[acyl-carrier protein] + 12 Nicotinamide adenine dinucleotide phosphate - reduced -> 5 Acyl carrier protein + 5 CO2 + 6 H2O + Myristoyl-ACP (n-C14:0ACP) + 12 Nicotinamide adenine dinucleotide phosphate  (cytosol)
   Genes: WP_009518792.1 and WP_009518794.1 and WP_035620661.1 and WP_035621960.1

46. Phosphatidic acid synthase (Ecoli)
   Glycerol 3-phosphate + 0.14 Cis-hexadec-9-enoyl-[acyl-carrier protein] (n-C16:1) + 0.04 Myristoyl-ACP (n-C14:0ACP) + Cis-octadec-11-enoyl-[acyl-carrier protein] (n-C18:1) + 0.72 Palmitoyl-ACP (n-C16:0ACP) + 0.1 Cis-tetradec-7-enoyl-[acyl-carrier protein] (n-C14:1) -> 2 Acyl carrier protein + 0.02 Phosphatidate (E.coli)  (cytosol)

47. CDP-Diacylglycerol synthetase (Ecoli)
   CTP + H+ + 0.02 Phosphatidate (E.coli) <-> Diphosphate + 0.02 CDPdiacylglycerol (E coli)  (cytosol)
   Genes: WP_009517555.1

48. Phosphatidylglycerol synthase (Ecoli)
   Glycerol 3-phosphate + 0.02 CDPdiacylglycerol (E coli) <-> CMP + H+ + 0.02 Phosphatidylglycerophosphate (Ecoli)  (cytosol)
   Genes: WP_009515227.1

49. Phosphatidylglycerol phosphate phosphatase (Ecoli), EC 3.1.3.27
   H2O + 0.02 Phosphatidylglycerophosphate (Ecoli) -> Phosphate + 0.02 Phosphatidylglycerol (Ecoli)  (cytosol)
   Genes: WP_009520535.1

50. Fatty acid biosynthesis (n-C16:0)
   Acetoacetyl-ACP + 20 H+ + 6 Malonyl-[acyl-carrier protein] + 14 Nicotinamide adenine dinucleotide phosphate - reduced -> 6 Acyl carrier protein + 6 CO2 + 7 H2O + 14 Nicotinamide adenine dinucleotide phosphate + Palmitoyl-ACP (n-C16:0ACP)  (cytosol)
   Genes: WP_009518792.1 and WP_009518794.1 and WP_035620661.1 and WP_035621960.1

51. 3-hydroxy-myristoyl-ACP synthesis
   Dodecanoyl-ACP (n-C12:0ACP) + 2 H+ + Malonyl-[acyl-carrier protein] + Nicotinamide adenine dinucleotide phosphate - reduced -> (R)-3-Hydroxytetradecanoyl-[acyl-carrier protein] + Acyl carrier protein + CO2 + Nicotinamide adenine dinucleotide phosphate  (cytosol)
   Genes: WP_009518792.1 and WP_009518794.1

52. Beta-ketoacyl-ACP synthase (2), EC 2.3.1.180
   Acetyl-CoA + H+ + Malonyl-[acyl-carrier protein] -> Acetoacetyl-ACP + CO2 + Coenzyme A  (cytosol)
   Genes: WP_009518789.1 or WP_009518794.1 or WP_009520344.1

53. Malonyl-ACP decarboxylase, EC 4.1.1.87
   H+ + Malonyl-[acyl-carrier protein] -> Acetyl-ACP + CO2  (cytosol)
   Genes: WP_009518789.1 or WP_009518794.1 or WP_009520333.1 or WP_009520344.1

54. Acetyl-CoA C-acyltransferase (decanoyl-CoA) (r), EC 2.3.1.9
   3-Oxododecanoyl-CoA + Coenzyme A -> Acetyl-CoA + Decanoyl-CoA (n-C10:0CoA)  (cytosol)
   Genes: WP_009515191.1 or WP_009516890.1 or WP_009519716.1

55. 3-hydroxyacyl-CoA dehydrogenase (3-oxododecanoyl-CoA), EC 1.1.1.35
   3-Oxododecanoyl-CoA + H+ + Nicotinamide adenine dinucleotide - reduced <-> (S)-3-Hydroxydodecanoyl-CoA + Nicotinamide adenine dinucleotide  (cytosol)
   Genes: WP_009517072.1 or WP_009519715.1

56. 3-hydroxyacyl-CoA dehydrogenase (3-oxododecanoyl-CoA), EC 1.1.1.35
   (S)-3-Hydroxydodecanoyl-CoA + Nicotinamide adenine dinucleotide -> 3-Oxododecanoyl-CoA + H+ + Nicotinamide adenine dinucleotide - reduced  (cytosol)
   Genes: WP_009515228.1 or WP_035623078.1

57. 3-hydroxyacyl-CoA dehydrogenase (3-oxooctadecanoyl-CoA), peroxisomal, EC 1.1.1.35
   3-Oxooctadecanoyl-CoA + H+ + Nicotinamide adenine dinucleotide - reduced <-> (S)-3-Hydroxyoctadecanoyl-CoA + Nicotinamide adenine dinucleotide  (cytosol)
   Genes: WP_009517072.1

58. 3-hydroxyacyl-CoA dehydrogenase (3-oxooctadecanoyl-CoA), EC 1.1.1.35
   (S)-3-Hydroxyoctadecanoyl-CoA + Nicotinamide adenine dinucleotide -> 3-Oxooctadecanoyl-CoA + H+ + Nicotinamide adenine dinucleotide - reduced  (cytosol)
   Genes: WP_035623078.1